A KEGG organism pathway
Organism: Tannerella forsythia (Prokaryotes > Bacteria > Bacteroidota > Tannerella)
Genes are placed on KEGG's reference pathway by orthology. The organism may not use every step.

Reactions:
* Propanoyl-CoA <=> Propenoyl-CoA. Electron-transferring flavoprotein + Propanoyl-CoA <=> Reduced electron-transferring flavoprotein + Propenoyl-CoA (R04432, EC 1.3.8.1). Catalysed by butyryl-CoA dehydrogenase: bcd (BFO_1489).
* beta-Alanine => Pantothenate. ATP + (R)-Pantoate + beta-Alanine <=> AMP + Diphosphate + Pantothenate (R02473, EC 6.3.2.1). Catalysed by pantoate--beta-alanine ligase: panC (BFO_0319).
* L-Aspartate => beta-Alanine. L-Aspartate <=> beta-Alanine + CO2 (R00489, EC 4.1.1.11). Catalysed by aspartate 1-decarboxylase: panD (BFO_0318).

Name of this pathway: beta-Alanine metabolism - Tannerella forsythia
KEGG pathway tfo00410
Class: Metabolism > Metabolism of other amino acids
